EMBL GEMs Hyphomicrobium facile DSM 1565: Sulfur metabolism
Organism: Hyphomicrobium facile DSM 1565
3 reactions and 3 genes.
The model file names no subsystems; reactions are grouped by the subsystem or pathway that their identifiers have in BiGG, VMH, KEGG or MetaCyc, so a group may be only a fragment of its pathway.

1. Adenosine 5'-phosphosulfate reductase; (APSR), EC 1.8.4.10
   Adenosine 5'-phosphosulfate + Reduced thioredoxin => AMP + 2 H+ + Sulfite + Oxidized thioredoxin  (cytosol)
   Genes: WP_092869366.1

2. FMNH2 dependent monooxygenase (FDMOtau)
   Reduced FMN + O2 + Taurine => Aminoacetaldehyde + FMN + H+ + H2O + Sulfite  (cytosol)
   Genes: WP_092868365.1

3. Aminoacetaldehyde oxidation (ALDD31)
   Aminoacetaldehyde + H2O + Nicotinamide adenine dinucleotide => Glycine + 2 H+ + Nicotinamide adenine dinucleotide - reduced  (cytosol)
   Genes: WP_092863457.1

Genes: WP_092863457.1, WP_092869366.1, WP_092868365.1